Valine, leucine and isoleucine biosynthesis - Halotia branconii
KEGG pathway hbq00290
Organism: Halotia branconii (Prokaryotes > Bacteria > Cyanobacteriota > Halotia)
The steps and any description are KEGG's general ones. This genome's genes are matched to them by orthology.
Class: Metabolism > Amino acid metabolism

[Leucine biosynthesis, 2-oxoisovalerate => 2-oxoisocaproate (module M00432, complete in this genome)]
1. 3-Methyl-2-oxobutanoic acid + Acetyl-CoA => alpha-Isopropylmalate. alpha-Isopropylmalate + CoA <=> Acetyl-CoA + 3-Methyl-2-oxobutanoic acid + H2O (R01213, EC 2.3.3.13). Catalysed by 2-isopropylmalate synthase: cimA (QI031_14875), QI031_21415.
2. alpha-Isopropylmalate <=> (2R,3S)-3-Isopropylmalate. alpha-Isopropylmalate <=> 2-Isopropylmaleate + H2O (R03968, EC 4.2.1.33). Catalysed by 3-isopropylmalate/(R)-2-methylmalate dehydratase large subunit: leuC (QI031_06960); 3-isopropylmalate/(R)-2-methylmalate dehydratase small subunit: leuD (QI031_06955). Then: (2R,3S)-3-Isopropylmalate <=> 2-Isopropylmaleate + H2O (R04001, EC 4.2.1.33). Catalysed by 3-isopropylmalate/(R)-2-methylmalate dehydratase large subunit: leuC; 3-isopropylmalate/(R)-2-methylmalate dehydratase small subunit: leuD.
3. (2R,3S)-3-Isopropylmalate => 4-Methyl-2-oxopentanoate. (2R,3S)-3-Isopropylmalate + NAD+ <=> (2S)-2-Isopropyl-3-oxosuccinate + NADH + H+ (R04426, EC 1.1.1.85). Catalysed by 3-isopropylmalate dehydrogenase: leuB (QI031_16575). Then: 4-Methyl-2-oxopentanoate + CO2 <=> (2S)-2-Isopropyl-3-oxosuccinate (R01652). Non-enzymatic.

[Valine/isoleucine biosynthesis, pyruvate => valine / 2-oxobutanoate => isoleucine (module M00019, partly present)]
1. Pyruvate => (S)-2-Acetolactate. (S)-2-Acetolactate + CO2 <=> 2 Pyruvate (R00226, EC 2.2.1.6). Catalysed by acetolactate synthase I/II/III large subunit: QI031_01515, ilvB (QI031_09235), QI031_12405; acetolactate synthase I/III small subunit: ilvN (QI031_00345).
2. (S)-2-Acetolactate <=> 3-Hydroxy-3-methyl-2-oxobutanoic acid (R05071, EC 1.1.1.86). Catalysed by ketol-acid reductoisomerase: ilvC (QI031_09945).
3. 3-Hydroxy-3-methyl-2-oxobutanoic acid <=> (R)-2,3-Dihydroxy-3-methylbutanoate. (R)-2,3-Dihydroxy-3-methylbutanoate + NADP+ <=> 3-Hydroxy-3-methyl-2-oxobutanoic acid + NADPH + H+ (R04440, EC 1.1.1.86). Catalysed by ketol-acid reductoisomerase: ilvC.
* Alternative to steps 2-3: (S)-2-Acetolactate => (R)-2,3-Dihydroxy-3-methylbutanoate. (R)-2,3-Dihydroxy-3-methylbutanoate + NADP+ <=> (S)-2-Acetolactate + NADPH + H+ (R04439, EC 1.1.1.86). Catalysed by ketol-acid reductoisomerase: ilvC.
4. (R)-2,3-Dihydroxy-3-methylbutanoate => 3-Methyl-2-oxobutanoic acid. (R)-2,3-Dihydroxy-3-methylbutanoate <=> 3-Methyl-2-oxobutanoic acid + H2O (R04441, EC 4.2.1.9). Catalysed by dihydroxy-acid dehydratase: ilvD (QI031_08890), ilvD (QI031_12990).
5. 3-Methyl-2-oxobutanoic acid => L-Valine. Reaction R01214. No gene is listed for this step.
6. New starting compound: 2-Oxobutanoate => (S)-2-Aceto-2-hydroxybutanoate. Pyruvate + 2-Oxobutanoate <=> (S)-2-Aceto-2-hydroxybutanoate + CO2 (R08648, EC 2.2.1.6). Catalysed by acetolactate synthase I/II/III large subunit: QI031_01515, ilvB, QI031_12405; acetolactate synthase I/III small subunit: ilvN.
7. (S)-2-Aceto-2-hydroxybutanoate <=> (R)-3-Hydroxy-3-methyl-2-oxopentanoate (R05069, EC 1.1.1.86). Catalysed by ketol-acid reductoisomerase: ilvC.
8. (R)-3-Hydroxy-3-methyl-2-oxopentanoate <=> (R)-2,3-Dihydroxy-3-methylpentanoate. (R)-2,3-Dihydroxy-3-methylpentanoate + NADP+ <=> (R)-3-Hydroxy-3-methyl-2-oxopentanoate + NADPH + H+ (R05068, EC 1.1.1.86). Catalysed by ketol-acid reductoisomerase: ilvC.
9. (R)-2,3-Dihydroxy-3-methylpentanoate => (S)-3-Methyl-2-oxopentanoic acid. (R)-2,3-Dihydroxy-3-methylpentanoate <=> (S)-3-Methyl-2-oxopentanoic acid + H2O (R05070, EC 4.2.1.9). Catalysed by dihydroxy-acid dehydratase: ilvD.
10. (S)-3-Methyl-2-oxopentanoic acid => L-Isoleucine. Reaction R02199. No gene is listed for this step.

[Isoleucine biosynthesis, pyruvate => 2-oxobutanoate (module M00535, partly present)]
1. Pyruvate => (R)-2-Methylmalate. Reaction R07399. No gene is listed for this step.
2. (R)-2-Methylmalate => 2-Methylmaleate. (R)-2-Methylmalate <=> 2-Methylmaleate + H2O (R03896, EC 4.2.1.35). Catalysed by 3-isopropylmalate/(R)-2-methylmalate dehydratase large subunit: leuC; 3-isopropylmalate/(R)-2-methylmalate dehydratase small subunit: leuD.
3. 2-Methylmaleate => D-erythro-3-Methylmalate. 2-Methylmaleate + H2O <=> D-erythro-3-Methylmalate (R03898, EC 4.2.1.35). Catalysed by 3-isopropylmalate/(R)-2-methylmalate dehydratase large subunit: leuC; 3-isopropylmalate/(R)-2-methylmalate dehydratase small subunit: leuD.
4. D-erythro-3-Methylmalate => 2-Oxobutanoate. 2-Oxobutanoate + CO2 + NADH + H+ <=> D-erythro-3-Methylmalate + NAD+ (R00994, EC 1.1.1.85). Catalysed by 3-isopropylmalate dehydrogenase: leuB.

[Further reactions]
* L-Threonine => 2-Oxobutanoate. L-Threonine <=> 2-Oxobutanoate + Ammonia (R00996, EC 4.3.1.19). Catalysed by threonine dehydratase: ilvA (QI031_05360).
* 3-Methyl-2-oxobutanoic acid <=> L-Valine. L-Valine + Pyruvate <=> 3-Methyl-2-oxobutanoic acid + L-Alanine (R01215, EC 2.6.1.66). Catalysed by valine--pyruvate aminotransferase: QI031_15180.
* 3-Methyl-2-oxobutanoic acid => L-Valine. L-Valine + H2O + NAD+ <=> 3-Methyl-2-oxobutanoic acid + Ammonia + NADH + H+ (R01434, EC 1.4.1.9). Catalysed by leucine dehydrogenase: scyB (QI031_04290).
* (S)-3-Methyl-2-oxopentanoic acid => L-Isoleucine. L-Isoleucine + NAD+ + H2O <=> (S)-3-Methyl-2-oxopentanoic acid + Ammonia + NADH + H+ (R02196, EC 1.4.1.9). Catalysed by leucine dehydrogenase: scyB.
* L-Leucine <=> 4-Methyl-2-oxopentanoate. L-Leucine + H2O + NAD+ <=> 4-Methyl-2-oxopentanoate + Ammonia + NADH + H+ (R01088, EC 1.4.1.9). Catalysed by leucine dehydrogenase: scyB.

[Modules complete in this genome]
* Leucine biosynthesis, 2-oxoisovalerate => 2-oxoisocaproate (M00432)
